Pathway: Chlorocyclohexane and chlorobenzene degradation - Streptomyces violaceus
KEGG pathway sjn00361
Organism: Streptomyces violaceus (Prokaryotes > Bacteria > Actinomycetota > Streptomyces)
Genes are placed on KEGG's reference pathway by orthology. The organism may not use every step.
Class: Metabolism > Xenobiotics biodegradation and metabolism

## Reactions
2-Chloromaleylacetate => 2-Maleylacetate. 2-Chloromaleylacetate + NADH <=> 2-Maleylacetate + NAD+ + Cl- (R05355, EC 1.3.1.32). Catalysed by maleylacetate reductase: RI060_06600.
Benzene-1,2,4-triol => 2-Maleylacetate. Benzene-1,2,4-triol + Oxygen <=> 2-Maleylacetate (R03891, EC 1.13.11.37). Catalysed by hydroxyquinol 1,2-dioxygenase: RI060_06605.
2,5-Dichloro-carboxymethylenebut-2-en-4-olide => 2,5-Dichloro-4-oxohex-2-enedioate. 2,5-Dichloro-carboxymethylenebut-2-en-4-olide + H2O <=> 2,5-Dichloro-4-oxohex-2-enedioate (R06835, EC 3.1.1.45). Catalysed by carboxymethylenebutenolidase: RI060_41355.
2,5-Dichloro-4-oxohex-2-enedioate => 2-Chloro-3-oxoadipate. 2,5-Dichloro-4-oxohex-2-enedioate + 2 NADH + 2 H+ <=> 2-Chloro-3-oxoadipate + Hydrochloric acid + 2 NAD+ (R06848, EC 1.3.1.32). Catalysed by maleylacetate reductase: RI060_06600.
Chloroacetic acid => Glycolate. Chloroacetic acid + H2O <=> Glycolate + Hydrochloric acid (R05287, EC 3.8.1.2). Catalysed by 2-haloacid dehalogenase: RI060_30535, RI060_39650, RI060_40420.
cis-2-Chloro-4-carboxymethylenebut-2-en-1,4-olide => 2-Chloromaleylacetate. cis-2-Chloro-4-carboxymethylenebut-2-en-1,4-olide + H2O <=> 2-Chloromaleylacetate (R05511, EC 3.1.1.45). Catalysed by carboxymethylenebutenolidase: RI060_41355.
trans-4-Carboxymethylenebut-2-en-4-olide => 2-Maleylacetate. trans-4-Carboxymethylenebut-2-en-4-olide + H2O <=> 2-Maleylacetate (R06838, EC 3.1.1.45). Catalysed by carboxymethylenebutenolidase: RI060_41355.
2,4-Dichlorophenol => 3,5-Dichlorocatechol. 2,4-Dichlorophenol + Oxygen + NADPH + H+ <=> 3,5-Dichlorocatechol + NADP+ + H2O (R03997, EC 1.14.13.20). Catalysed by 2,4-dichlorophenol 6-monooxygenase: RI060_06610.
4-Chlorophenol => 4-Chlorocatechol. 4-Chlorophenol + Oxygen + NADPH + H+ <=> 4-Chlorocatechol + NADP+ + H2O (R05441, EC 1.14.13.20). Catalysed by 2,4-dichlorophenol 6-monooxygenase: RI060_06610.
cis-4-Carboxymethylenebut-2-en-4-olide => 2-Maleylacetate. cis-4-Carboxymethylenebut-2-en-4-olide + H2O <=> 2-Maleylacetate (R03893, EC 3.1.1.45). Catalysed by carboxymethylenebutenolidase: RI060_41355.
Protoanemonin => cis-Acetylacrylate. Protoanemonin + H2O <=> cis-Acetylacrylate (R05510, EC 3.1.1.45). Catalysed by carboxymethylenebutenolidase: RI060_41355.
2,3,5-Trichlorodienelactone => 2,3,5-Trichloromaleylacetate. 2,3,5-Trichlorodienelactone + H2O <=> 2,3,5-Trichloromaleylacetate (R09136, EC 3.1.1.45). Catalysed by carboxymethylenebutenolidase: RI060_41355.
2,3,5-Trichloromaleylacetate => 2,4-Dichloro-3-oxoadipate. 2,3,5-Trichloromaleylacetate + 2 NADH + 2 H+ <=> 2,4-Dichloro-3-oxoadipate + 2 NAD+ + Hydrochloric acid (R09137, EC 1.3.1.32). Catalysed by maleylacetate reductase: RI060_06600.
2,3,5-Trichloromaleylacetate => 2,4-Dichloro-3-oxoadipate. 2,3,5-Trichloromaleylacetate + 2 NADPH + 2 H+ <=> 2,4-Dichloro-3-oxoadipate + 2 NADP+ + Hydrochloric acid (R09138, EC 1.3.1.32). Catalysed by maleylacetate reductase: RI060_06600.
